A KEGG organism pathway
Organism: Dehalococcoides mccartyi BAV1 (Prokaryotes > Bacteria > Chloroflexota > Dehalococcoides)
Derived from the reference map by orthology, which does not show that the pathway is active here.

## Reactions
* L-Aspartate => 4-Phospho-L-aspartate. ATP + L-Aspartate <=> ADP + 4-Phospho-L-aspartate (R00480, EC 2.7.2.4). Catalysed by aspartate kinase: DehaBAV1_1378.
* Pyruvate + L-Aspartate 4-semialdehyde => (2S,4S)-4-Hydroxy-2,3,4,5-tetrahydrodipicolinate. L-Aspartate 4-semialdehyde + Pyruvate <=> (2S,4S)-4-Hydroxy-2,3,4,5-tetrahydrodipicolinate + H2O (R10147, EC 4.3.3.7). Catalysed by 4-hydroxy-tetrahydrodipicolinate synthase: DehaBAV1_0864.
* (2S,4S)-4-Hydroxy-2,3,4,5-tetrahydrodipicolinate => 2,3,4,5-Tetrahydrodipicolinate. 2,3,4,5-Tetrahydrodipicolinate + NAD+ + H2O <=> (2S,4S)-4-Hydroxy-2,3,4,5-tetrahydrodipicolinate + NADH + H+ (R04198, EC 1.17.1.8). Catalysed by 4-hydroxy-tetrahydrodipicolinate reductase: DehaBAV1_0862.
* (2S,4S)-4-Hydroxy-2,3,4,5-tetrahydrodipicolinate => 2,3,4,5-Tetrahydrodipicolinate. 2,3,4,5-Tetrahydrodipicolinate + NADP+ + H2O <=> (2S,4S)-4-Hydroxy-2,3,4,5-tetrahydrodipicolinate + NADPH + H+ (R04199, EC 1.17.1.8). Catalysed by 4-hydroxy-tetrahydrodipicolinate reductase: DehaBAV1_0862.

## Other genes on the map
* DehaBAV1_0863: aspartate semialdehyde dehydrogenase [K00133; EC 1.2.1.11]

## Compounds on the reference map, across all species
S-Adenosyl-L-methionine; Pyruvate; L-Aspartate; Sulfate; L-Arginine; L-Serine; L-Tyrosine; L-Threonine; Adenylyl sulfate; L-Aspartate 4-semialdehyde; Isonocardicin A; 3-(4-Hydroxyphenyl)pyruvate; Nocardicin E; Nocardicin A; 4-Phospho-L-aspartate; (S)-4-Hydroxymandelate; 4-Hydroxyphenylglyoxylate; 2,3,4,5-Tetrahydrodipicolinate; N-Acetyl-L-2-amino-6-oxopimelate; L-4-Hydroxyphenylglycine; SQ 26180; Nocardicin C; Isonocardicin C; Nocardicin G; (2S,4S)-4-Hydroxy-2,3,4,5-tetrahydrodipicolinate; C20911; C20912; C20913; C20914; C20915; C20916; Tabtoxin; Tabtoxinine-beta-lactam; Isotabtoxin; Tabtoxinine-delta-lactam; N1-Acetyl-tabtoxinine-beta-lactam; Sulfazecin; MM 42842; 3alpha-Hydroxy-3-aminoacylmonobactamic acid

This pathway is Monobactam biosynthesis - Dehalococcoides mccartyi BAV1.
KEGG pathway deb00261
Class: Metabolism > Biosynthesis of other secondary metabolites

Monobactams are beta-lactam antibiotics containing a monocyclic beta-lactam nucleus, which is structurally different from penicillin and cephalosporin core structures with another fused ring. This diagram shows biosynthesis of nocardicin A, a naturally occurring monobactam, via the pentapeptide formed by condensation of L-4-hydroxyphenylglycine (L-pHPG), L-arginine and L-serine. Other naturally occurring monobactams are also shown but the biosynthetic pathway is not yet fully characterized. Sulfazecin and other 3-aminomonobactamic acid derivatives are derived from serine or threonine, and tabtoxinine-beta-lactam is a phytotoxin. Aztreonam, a synthetic monobactam originally isolated as SQ 26,180 from Chromobacterium violaceum, is the first clinically used monobactam.

## Related pathways
* Alanine, aspartate and glutamate metabolism; Glycine, serine and threonine metabolism; Lysine biosynthesis; Phenylalanine, tyrosine and tryptophan biosynthesis
